A KEGG organism pathway
Organism: Brevibacillus humidisoli (Prokaryotes > Bacteria > Bacilli > Brevibacillus)
Projected from a reference pathway through KEGG orthologs, so not all of it need apply to this organism.

[Reaction sequence 1]
1. GTP => Formamidopyrimidine nucleoside triphosphate. GTP + H2O <=> Formamidopyrimidine nucleoside triphosphate (R00428, EC 3.5.4.16). Catalysed by GTP cyclohydrolase IA: folE (LOK74_09980).
2. Formamidopyrimidine nucleoside triphosphate => 2,5-Diaminopyrimidine nucleoside triphosphate. Formamidopyrimidine nucleoside triphosphate + H2O <=> 2,5-Diaminopyrimidine nucleoside triphosphate + Formate (R05046, EC 3.5.4.16). Catalysed by GTP cyclohydrolase IA: folE.
3. 2,5-Diaminopyrimidine nucleoside triphosphate <=> 2,5-Diamino-6-(5'-triphosphoryl-3',4'-trihydroxy-2'-oxopentyl)-amino-4-oxopyrimidine (R05048, EC 3.5.4.16). Catalysed by GTP cyclohydrolase IA: folE.
4. 2,5-Diamino-6-(5'-triphosphoryl-3',4'-trihydroxy-2'-oxopentyl)-amino-4-oxopyrimidine => 7,8-Dihydroneopterin 3'-triphosphate. 7,8-Dihydroneopterin 3'-triphosphate + H2O <=> 2,5-Diamino-6-(5'-triphosphoryl-3',4'-trihydroxy-2'-oxopentyl)-amino-4-oxopyrimidine (R04639, EC 3.5.4.16). Catalysed by GTP cyclohydrolase IA: folE.
5. 7,8-Dihydroneopterin 3'-triphosphate => 6-Carboxy-5,6,7,8-tetrahydropterin. 7,8-Dihydroneopterin 3'-triphosphate + H2O <=> 6-Carboxy-5,6,7,8-tetrahydropterin + Acetaldehyde + Triphosphate (R09959, EC 4.1.2.50). Catalysed by 6-pyruvoyltetrahydropterin/6-carboxytetrahydropterin synthase: LOK74_08260, queD (LOK74_15085).
6. 6-Carboxy-5,6,7,8-tetrahydropterin => 7-Carboxy-7-carbaguanine. 6-Carboxy-5,6,7,8-tetrahydropterin <=> 7-Carboxy-7-carbaguanine + Ammonia (R10002, EC 4.3.99.3). Catalysed by 7-carboxy-7-deazaguanine synthase: LOK74_15080.
7. 7-Carboxy-7-carbaguanine => 7-Cyano-7-carbaguanine. 2 ATP + Ammonia + 7-Carboxy-7-carbaguanine <=> 2 AMP + 2 Diphosphate + 7-Cyano-7-carbaguanine (R09978, EC 6.3.4.20). Catalysed by 7-cyano-7-deazaguanine synthase: queC (LOK74_15075).
8. 7-Cyano-7-carbaguanine => 7-Aminomethyl-7-carbaguanine. 7-Aminomethyl-7-carbaguanine + 2 NADP+ <=> 7-Cyano-7-carbaguanine + 2 NADPH + 2 H+ (R07605, EC 1.7.1.13). Catalysed by 7-cyano-7-deazaguanine reductase: queF (LOK74_15070).

[Reaction sequence 2]
1. GTP => (8S)-3',8-Cyclo-7,8-dihydroguanosine 5'-triphosphate. GTP + S-Adenosyl-L-methionine + Reduced acceptor <=> (8S)-3',8-Cyclo-7,8-dihydroguanosine 5'-triphosphate + 5'-Deoxyadenosine + L-Methionine + Acceptor (R09394, EC 4.1.99.22). Catalysed by GTP 3',8-cyclase: moaA (LOK74_08820).
2. (8S)-3',8-Cyclo-7,8-dihydroguanosine 5'-triphosphate => Precursor Z. (8S)-3',8-Cyclo-7,8-dihydroguanosine 5'-triphosphate + H2O <=> Precursor Z + Diphosphate (R11372, EC 4.6.1.17). Catalysed by cyclic pyranopterin monophosphate synthase: moaC (LOK74_14830).
3. Precursor Z => Molybdopterin. Precursor Z + 2 Thiocarboxy-[sulfur-carrier protein] <=> Molybdopterin + 2 Sulfur-carrier protein (R09395, EC 2.8.1.12). Catalysed by molybdopterin synthase catalytic subunit: moaD (LOK74_08825).
4. Molybdopterin => Adenylated molybdopterin. ATP + Molybdopterin <=> Diphosphate + Adenylated molybdopterin (R09726, EC 2.7.7.75). Catalysed by molybdopterin adenylyltransferase: LOK74_14080; molybdopterin adenylyltransferase: LOK74_23760.
5. Adenylated molybdopterin => Molybdoenzyme molybdenum cofactor. Adenylated molybdopterin + Molybdate <=> Molybdoenzyme molybdenum cofactor + AMP + H2O (R09735, EC 2.10.1.1). Catalysed by molybdopterin molybdotransferase: LOK74_06320.

[Reaction sequence 3 (genes listed for only part of it)]
1. GTP => Formamidopyrimidine nucleoside triphosphate. Reaction R00428 (folE), as in step 1 of reaction sequence 1.
2. Formamidopyrimidine nucleoside triphosphate => 2,5-Diaminopyrimidine nucleoside triphosphate. Reaction R05046 (folE), as in step 2 of reaction sequence 1.
3. 2,5-Diaminopyrimidine nucleoside triphosphate => 2,5-Diamino-6-(5'-triphosphoryl-3',4'-trihydroxy-2'-oxopentyl)-amino-4-oxopyrimidine. Reaction R05048 (folE), as in step 3 of reaction sequence 1.
4. 2,5-Diamino-6-(5'-triphosphoryl-3',4'-trihydroxy-2'-oxopentyl)-amino-4-oxopyrimidine => 7,8-Dihydroneopterin 3'-triphosphate. Reaction R04639 (folE), as in step 4 of reaction sequence 1.
5. 7,8-Dihydroneopterin 3'-triphosphate => Dihydroneopterin phosphate. Reaction R04638. No gene is listed for this step.
6. Dihydroneopterin phosphate => 7,8-Dihydroneopterin. Reaction R04621. No gene is listed for this step.
7. 7,8-Dihydroneopterin => 6-(Hydroxymethyl)-7,8-dihydropterin. 7,8-Dihydroneopterin <=> Glycolaldehyde + 6-(Hydroxymethyl)-7,8-dihydropterin (R03504, EC 4.1.2.25). Catalysed by 7,8-dihydroneopterin aldolase/epimerase/oxygenase: folB (LOK74_21770).
8. 6-(Hydroxymethyl)-7,8-dihydropterin => 6-Hydroxymethyl-7,8-dihydropterin diphosphate. ATP + 6-(Hydroxymethyl)-7,8-dihydropterin <=> AMP + 6-Hydroxymethyl-7,8-dihydropterin diphosphate (R03503, EC 2.7.6.3). Catalysed by 2-amino-4-hydroxy-6-hydroxymethyldihydropteridine diphosphokinase: folK (LOK74_21775).
9. From the product of step 7: 6-(Hydroxymethyl)-7,8-dihydropterin => Dihydropteroate. 6-(Hydroxymethyl)-7,8-dihydropterin + 4-Aminobenzoate <=> Dihydropteroate + H2O (R03066, EC 2.5.1.15). Catalysed by dihydropteroate synthase: folP (LOK74_21765).
10. From the product of step 8: 6-Hydroxymethyl-7,8-dihydropterin diphosphate => Dihydropteroate. 6-Hydroxymethyl-7,8-dihydropterin diphosphate + 4-Aminobenzoate <=> Diphosphate + Dihydropteroate (R03067, EC 2.5.1.15). Catalysed by dihydropteroate synthase: folP.
11. Dihydropteroate => Dihydrofolate. ATP + Dihydropteroate + L-Glutamate <=> ADP + Orthophosphate + Dihydrofolate (R02237, EC 6.3.2.12, 6.3.2.17). Catalysed by dihydrofolate synthase / folylpolyglutamate synthase: LOK74_13345.
12. Dihydrofolate <=> Tetrahydrofolate. Tetrahydrofolate + NAD+ <=> Dihydrofolate + NADH + H+ (R00936, EC 1.5.1.3). Catalysed by dihydrofolate reductase: LOK74_07070. Alternatively: Tetrahydrofolate + NADP+ <=> Dihydrofolate + NADPH + H+ (R00939, EC 1.5.1.3). Catalysed by dihydrofolate reductase: LOK74_07070.

[Further reactions]
  GTP => 2,5-Diamino-6-(5-phospho-D-ribosylamino)pyrimidin-4(3H)-one. GTP + 4 H2O <=> Formate + 2,5-Diamino-6-(5-phospho-D-ribosylamino)pyrimidin-4(3H)-one + 2 Orthophosphate (R00425, EC 3.5.4.25). Catalysed by GTP cyclohydrolase II: LOK74_11965; 3,4-dihydroxy 2-butanone 4-phosphate synthase / GTP cyclohydrolase II: LOK74_01235.
  7,8-Dihydroneopterin 3'-triphosphate => 6-Pyruvoyltetrahydropterin. 7,8-Dihydroneopterin 3'-triphosphate <=> 6-Pyruvoyltetrahydropterin + Triphosphate (R04286, EC 4.2.3.12). Catalysed by 6-pyruvoyltetrahydropterin/6-carboxytetrahydropterin synthase: LOK74_08260, queD.
  7,8-Dihydroneopterin => 7,8-Dihydroxanthopterin. 7,8-Dihydroneopterin + Oxygen <=> 7,8-Dihydroxanthopterin + Formate + Glycolaldehyde (R11037, EC 1.13.11.81). Catalysed by 7,8-dihydroneopterin aldolase/epimerase/oxygenase: folB.
  7,8-Dihydroneopterin <=> 7,8-Dihydromonapterin (R11073, EC 5.1.99.8). Catalysed by 7,8-dihydroneopterin aldolase/epimerase/oxygenase: folB.
  Dihydrofolate <=> Folate. Dihydrofolate + NAD+ <=> Folate + NADH + H+ (R02235, EC 1.5.1.3). Catalysed by dihydrofolate reductase: LOK74_07070.
  Folate => Tetrahydrofolate. Tetrahydrofolate + 2 NAD+ <=> Folate + 2 NADH + 2 H+ (R00937, EC 1.5.1.3). Catalysed by dihydrofolate reductase: LOK74_07070.
  Tetrahydrofolate <=> THF-L-glutamate. ATP + Tetrahydrofolate + L-Glutamate <=> ADP + Orthophosphate + THF-L-glutamate (R00942, EC 6.3.2.17). Catalysed by dihydrofolate synthase / folylpolyglutamate synthase: LOK74_13345.
  Folate => Tetrahydrofolate. Tetrahydrofolate + 2 NADP+ <=> Folate + 2 NADPH + 2 H+ (R00940, EC 1.5.1.3). Catalysed by dihydrofolate reductase: LOK74_07070.
  Dihydrofolate <=> Folate. Dihydrofolate + NADP+ <=> Folate + NADPH + H+ (R02236, EC 1.5.1.3). Catalysed by dihydrofolate reductase: LOK74_07070.
  Tetrahydrobiopterin => 4a-Hydroxytetrahydrobiopterin. L-Phenylalanine + Tetrahydrobiopterin + Oxygen <=> L-Tyrosine + 4a-Hydroxytetrahydrobiopterin (R07211, EC 1.14.16.1). Catalysed by phenylalanine-4-hydroxylase: LOK74_07520.
  4a-Hydroxytetrahydrobiopterin => Dihydrobiopterin. 4a-Hydroxytetrahydrobiopterin <=> Dihydrobiopterin + H2O (R04734, EC 4.2.1.96). Catalysed by 4a-hydroxytetrahydrobiopterin dehydratase: LOK74_11565, LOK74_14745.
  7,8-Dihydrobiopterin => Tetrahydrobiopterin. Tetrahydrobiopterin + NADP+ <=> 7,8-Dihydrobiopterin + NADPH + H+ (R11765, EC 1.5.1.3). Catalysed by dihydrofolate reductase: LOK74_07070.
  Molybdoenzyme molybdenum cofactor => Guanylyl molybdenum cofactor. Molybdoenzyme molybdenum cofactor + GTP <=> Guanylyl molybdenum cofactor + Diphosphate (R11581, EC 2.7.7.77). Catalysed by molybdenum cofactor guanylyltransferase: LOK74_06315.
  Molybdoenzyme molybdenum cofactor => Cytidylyl molybdenum cofactor. Molybdoenzyme molybdenum cofactor + CTP <=> Cytidylyl molybdenum cofactor + Diphosphate (R11582, EC 2.7.7.76). Catalysed by molybdenum cofactor cytidylyltransferase: LOK74_08145.
  4-Amino-4-deoxychorismate => 4-Aminobenzoate. 4-Amino-4-deoxychorismate <=> 4-Aminobenzoate + Pyruvate (R05553, EC 4.1.3.38). Catalysed by 4-amino-4-deoxychorismate lyase: pabC (LOK74_21760).
  Chorismate => 4-Amino-4-deoxychorismate. Chorismate + 2 L-Glutamine + H2O <=> 4-Amino-4-deoxychorismate + 2 L-Glutamate + Ammonia (R12939, EC 2.6.1.123). Catalysed by 4-amino-4-deoxychorismate synthase (2-amino-4-deoxychorismate-forming) component II: pabA (LOK74_21740); 4-amino-4-deoxychorismate synthase (2-amino-4-deoxychorismate-forming) component I: LOK74_21735.
  THF-polyglutamate <=> THF-polyglutamate. ATP + THF-polyglutamate(n) + L-Glutamate <=> ADP + Orthophosphate + THF-polyglutamate(n+1) (R04241, EC 6.3.2.17). Catalysed by dihydrofolate synthase / folylpolyglutamate synthase: LOK74_13345.

This pathway is Folate biosynthesis - Brevibacillus humidisoli.
KEGG pathway bhui00790
Class: Metabolism > Metabolism of cofactors and vitamins

[Modules complete in this genome]
  Molybdenum cofactor biosynthesis, GTP => molybdenum cofactor (M00880)
  PreQ1 biosynthesis, GTP => 7-Aminomethyl-7-deazaguanine (M00988)
